Lipoprotein biosynthesis (diacylglyceryl transfer) in Agrobacterium albertimagni AOL15

Class: Protein modification. Proteins placed by automatic annotation (unreviewed entries).

Member: phosphatidylglycerol--prolipoprotein diacylglyceryl transferase (EC 2.5.1.145). Genes: lgt (QWE_07976, K2QFZ2)
  L-cysteinyl-[prolipoprotein] + a 1,2-diacyl-sn-glycero-3-phospho-(1'-sn-glycerol) = an S-1,2-diacyl-sn-glyceryl-L-cysteinyl-[prolipoprotein] + sn-glycerol 1-phosphate + H(+) [RHEA:56712]
